MapMan bin: Phytohormone action > abscisic acid > perception and signalling > perception modulator (SOAR)
Species: Oryza brachyantha
Database: MapMan bin assignment (PLAZA 5.0)
Identifier: 11.1.2.7
Parent bin: Phytohormone action > abscisic acid > perception and signalling

Genes assigned to this bin (1):
- LOC102721696 (pentatricopeptide repeat-containing protein At5g11310, mitochondrial-like)
